Organism: Roseibium album. Proteins placed by automatic annotation (unreviewed entries).

Sub-pathway: spermidine from putrescine
Step 1 of 1: spermidine synthase (EC 2.5.1.16). Genes: speE (LA5096_05013, A0A0M6ZCR3)
  S-adenosyl 3-(methylsulfanyl)propylamine + putrescine = S-methyl-5'-thioadenosine + spermidine + H(+) [RHEA:12721]

Pathway: spermidine biosynthesis (amine and polyamine biosynthesis) in Roseibium album.
